Organism: Labilibaculum antarcticum. Proteins placed by automatic annotation (unreviewed entries).

Sub-pathway: L-valine from pyruvate
Step 1 of 4: acetolactate synthase (EC 2.2.1.6). Genes: ALGA_0739 (A0A1Y1CFI3), ALGA_0738 (A0A1Y1CFJ0)
  2 pyruvate + H(+) = (2S)-2-acetolactate + CO2 [RHEA:25249]
Step 3 of 4: dihydroxy-acid dehydratase (EC 4.2.1.9). Genes: ilvD (ALGA_0740, A0A1Y1CFJ8)
  (2R)-2,3-dihydroxy-3-methylbutanoate = 3-methyl-2-oxobutanoate + H2O [RHEA:24809]
  (2R,3R)-2,3-dihydroxy-3-methylpentanoate = (S)-3-methyl-2-oxopentanoate + H2O [RHEA:27694]
Step 4 of 4: branched-chain-amino-acid transaminase (EC 2.6.1.42). Genes: ALGA_1700 (A0A1Y1CIB8)
  L-isoleucine + 2-oxoglutarate = (S)-3-methyl-2-oxopentanoate + L-glutamate [RHEA:24801]
  L-leucine + 2-oxoglutarate = 4-methyl-2-oxopentanoate + L-glutamate [RHEA:18321]
  L-valine + 2-oxoglutarate = 3-methyl-2-oxobutanoate + L-glutamate [RHEA:24813]

Not placed at a step:
Other members. Genes: ALGA_0737 (A0A1Y1CFG8)

Pathway: L-valine biosynthesis (amino-acid biosynthesis) in Labilibaculum antarcticum.
